# Photosynthesis > photophosphorylation > photosystem II > photosynthetic acclimation > non-photochemical quenching (NPQ) > qE/qZ-type quenching > xanthophyll cycle

Organism: Brassica rapa
Source: MapMan bin assignment (PLAZA 5.0)

Photosynthesis > photophosphorylation > photosystem II > photosynthetic acclimation > non-photochemical quenching (NPQ) > qE/qZ-type quenching > xanthophyll cycle > violaxanthin de-epoxidase (VDE) (1):
BraA06t23762Z

Photosynthesis > photophosphorylation > photosystem II > photosynthetic acclimation > non-photochemical quenching (NPQ) > qE/qZ-type quenching > xanthophyll cycle > zeaxanthin epoxidase (ZEP) (2):
BraA07t29416Z, BraA09t36606Z

Identifier: 1.1.1.5.3.1.2
Parent bin: Photosynthesis > photophosphorylation > photosystem II > photosynthetic acclimation > non-photochemical quenching (NPQ) > qE/qZ-type quenching
Child terms with annotated genes: Photosynthesis > photophosphorylation > photosystem II > photosynthetic acclimation > non-photochemical quenching (NPQ) > qE/qZ-type quenching > xanthophyll cycle > violaxanthin de-epoxidase (VDE) (1); Photosynthesis > photophosphorylation > photosystem II > photosynthetic acclimation > non-photochemical quenching (NPQ) > qE/qZ-type quenching > xanthophyll cycle > zeaxanthin epoxidase (ZEP) (2)
